Organism: Psychroflexus torquis ATCC 700755. Proteins placed by automatic annotation (unreviewed entries).

Sub-pathway: nicotinate D-ribonucleotide from nicotinate
Step 1 of 1: nicotinate phosphoribosyltransferase (EC 6.3.4.21). Genes: P700755_002095 (K4IGG1)
  5-phospho-alpha-D-ribose 1-diphosphate + nicotinate + ATP + H2O = nicotinate beta-D-ribonucleotide + ADP + phosphate + diphosphate [RHEA:36163]

Sub-pathway: quinolinate from L-kynurenine
Step 2 of 3: kynureninase (EC 3.7.1.3). Genes: kynU (P700755_002938, K4IKM2)
  L-kynurenine + H2O = anthranilate + L-alanine + H(+) [RHEA:16813]
  3-hydroxy-L-kynurenine + H2O = 3-hydroxyanthranilate + L-alanine + H(+) [RHEA:25143]
Step 3 of 3: 3-hydroxyanthranilate 3,4-dioxygenase (EC 1.13.11.6). Genes: nbaC (P700755_001988, K4IEF2)
  3-hydroxyanthranilate + O2 = (2Z,4Z)-2-amino-3-carboxymuconate 6-semialdehyde [RHEA:17953]

Sub-pathway: nicotinate D-ribonucleotide from quinolinate
Step 1 of 1: nicotinate-nucleotide diphosphorylase (carboxylating) (EC 2.4.2.19). Genes: P700755_000420 (K4IC13)
  nicotinate beta-D-ribonucleotide + CO2 + diphosphate = quinolinate + 5-phospho-alpha-D-ribose 1-diphosphate + 2 H(+) [RHEA:12733]

Sub-pathway: deamido-NAD(+) from nicotinate D-ribonucleotide
Step 1 of 1: nicotinate-nucleotide adenylyltransferase (EC 2.7.7.18). Genes: nadD (P700755_001697, K4IHM3)
  nicotinate beta-D-ribonucleotide + ATP + H(+) = deamido-NAD(+) + diphosphate [RHEA:22860]

Sub-pathway: NAD(+) from deamido-NAD(+) (ammonia route)
Step 1 of 1: NAD(+) synthase (EC 6.3.1.5). Genes: P700755_003146 (K4IHG1)
  deamido-NAD(+) + NH4(+) + ATP = AMP + diphosphate + NAD(+) + H(+) [RHEA:21188]

Pathway: NAD(+) biosynthesis (cofactor biosynthesis) in Psychroflexus torquis ATCC 700755.
